Pyridoxal phosphate biosynthesis in Jejubacter calystegiae KSNA2

Genome GCF_005671395.1 (Gammaproteobacteria); 6 of 8 orthologous groups present.

- PdxB, 4-phosphoerythronate dehydrogenase (COG1052; EC 1.1.1.290): FEM41_RS02475 (WP_138094116.1, 315 aa), FEM41_RS04445 (WP_138094839.1, 325 aa), FEM41_RS05745 (WP_138095079.1, 311 aa), FEM41_RS11745 (WP_138096147.1, 311 aa), FEM41_RS16905 (WP_138097365.1, 312 aa), FEM41_RS18615 (WP_138097677.1, 328 aa)
  4-phospho-D-erythronate + NAD(+) = (R)-3-hydroxy-2-oxo-4-phosphooxybutanoate + NADH + H(+)
- dxs, Deoxyxylulose-5-phosphate synthase (COG1154; EC 2.2.1.7): FEM41_RS10900 (WP_138095994.1, 621 aa)
  D-glyceraldehyde 3-phosphate + pyruvate + H(+) = 1-deoxy-D-xylulose 5-phosphate + CO2
- pdxA, 4-hydroxy-L-threonine phosphate dehydrogenase PdxA (COG1995; EC 1.1.1.262): FEM41_RS08400 (WP_138095556.1, 335 aa), FEM41_RS08595 (WP_138095583.1, 346 aa), FEM41_RS09330 (WP_138095713.1, 329 aa), FEM41_RS09750 (WP_138095789.1, 328 aa)
  4-(phosphooxy)-L-threonine + NAD(+) = 3-amino-2-oxopropyl phosphate + CO2 + NADH
- pdxJ, Pyridoxine 5'-phosphate synthase PdxJ (COG0854; EC 2.6.99.2): FEM41_RS23710 (WP_138098947.1, 243 aa)
  3-amino-2-oxopropyl phosphate + 1-deoxy-D-xylulose 5-phosphate = pyridoxine 5'-phosphate + phosphate + 2 H2O + H(+)
- pdxK, Pyridoxal/pyridoxine/pyridoxamine kinase (COG2240; EC 2.7.1.35): FEM41_RS16535 (WP_138097295.1, 286 aa)
  pyridoxal + ATP = pyridoxal 5'-phosphate + ADP + H(+)
- pdxH, Pyridoxine/pyridoxamine 5'-phosphate oxidase (COG0259; EC 1.4.3.5): FEM41_RS16525 (WP_138097293.1, 218 aa)
  (1) pyridoxamine 5'-phosphate + O2 + H2O = pyridoxal 5'-phosphate + H2O2 + NH4(+). (2) pyridoxine 5'-phosphate + O2 = pyridoxal 5'-phosphate + H2O2
Not found in this genome: SNZ1 (COG0214), SNZ2 (COG0311)
